EMBL GEMs Desulfotomaculum arcticum DSM 17038: Amino Acid Metabolism
Organism: Desulfotomaculum arcticum DSM 17038
10 reactions and 11 genes.
The model file names no subsystems; reactions are grouped by the subsystem or pathway that their identifiers have in BiGG, VMH, KEGG or MetaCyc, so a group may be only a fragment of its pathway.

- L-Alanine + H2O + NAD+ -> H+ + NADH + Ammonium + Pyruvate in the cytosol. L-alanine dehydrogenase (EC 1.4.1.1), encoded by WP_092471906.1 or WP_092473303.1.
- Acetyl-CoA + H2O + Pyruvate -> CoA + H+ + Citramalate in the cytosol. Citramalate synthase, encoded by WP_092472919.1.
- Citramalate <-> H2O + Citraconate in the cytosol. Citramalate dehydratase, no gene assigned.
- H2O + Citraconate <-> D-erythro-3-Methylmalate in the cytosol. 3-methylmalate hydratase (EC 4.2.1.35), no gene assigned.
- NAD+ + D-erythro-3-Methylmalate -> H+ + NADH + 2-methyl-3-oxosuccinate in the cytosol. 3-methylmalate dehydrogenase (EC 1.1.1), encoded by WP_092472917.1.
- H+ + 2-methyl-3-oxosuccinate -> 2-Oxobutanoate + CO2 in the cytosol. 2-methyl-3-oxosuccinate decarboxylation (EC 4.1.1.3), spontaneous (no gene).
- ATP + CoA + 4-Hydroxyphenylacetate -> AMP + Diphosphate + 4 Hydroxyphenylacetyl CoA C29H42N7O18P3S in the cytosol. Phenylacetate-CoA ligase (hydroxyphenylacetate) (EC 6.2.1.-), encoded by WP_092468426.1 or WP_092469895.1 or WP_092472406.1.
- ATP + CoA + Indole 3 acetate -> AMP + Diphosphate + S-2-(indol-3-yl)acetyl-CoA in the cytosol. Phenylacetate-CoA ligase (indoleacetate), encoded by WP_092468426.1 or WP_092469895.1 or WP_092472406.1.
- Glyceraldehyde 3-phosphate + L-Glutamine + Alpha-D-Ribose 5-phosphate -> L-Glutamate + H+ + 3 H2O + Phosphate + Pyridoxal 5'-phosphate in the cytosol. Pyridoxal-5-phosphate synthase, encoded by WP_092472506.1 and WP_092472714.1.
- N2-Acetyl-L-ornithine + L-Glutamate <-> N-Acetyl-L-glutamate + Ornithine in the cytosol. Ornithine transacetylase (EC 2.3.1.35), encoded by WP_092472110.1 or WP_092472849.1.